Pathway: Lysine biosynthesis - Pectobacterium sinaloense
KEGG pathway psia00300
Organism: Pectobacterium sinaloense (Prokaryotes > Bacteria > Enterobacteria > Pectobacterium)
Projected from a reference pathway through KEGG orthologs, so not all of it need apply to this organism.
Only part of this genome's gene assignments is listed here.
Class: Metabolism > Amino acid metabolism

[Lysine biosynthesis, succinyl-DAP pathway, aspartate => lysine (module M00016, complete in this genome)]
1) L-Aspartate => 4-Phospho-L-aspartate. ATP + L-Aspartate <=> ADP + 4-Phospho-L-aspartate (R00480, EC 2.7.2.4). Catalysed by aspartate kinase: lysC (ACSJGL_00080); bifunctional aspartokinase / homoserine dehydrogenase 1: thrA (ACSJGL_00560).
2) 4-Phospho-L-aspartate => L-Aspartate 4-semialdehyde. L-Aspartate 4-semialdehyde + Orthophosphate + NADP+ <=> 4-Phospho-L-aspartate + NADPH + H+ (R02291, EC 1.2.1.11). Catalysed by aspartate-semialdehyde dehydrogenase: asd (ACSJGL_19875).
3) L-Aspartate 4-semialdehyde => (2S,4S)-4-Hydroxy-2,3,4,5-tetrahydrodipicolinate. Reaction R10147.
4) (2S,4S)-4-Hydroxy-2,3,4,5-tetrahydrodipicolinate => 2,3,4,5-Tetrahydrodipicolinate. 2,3,4,5-Tetrahydrodipicolinate + NAD+ + H2O <=> (2S,4S)-4-Hydroxy-2,3,4,5-tetrahydrodipicolinate + NADH + H+ (R04198, EC 1.17.1.8). Catalysed by 4-hydroxy-tetrahydrodipicolinate reductase: dapB (ACSJGL_00655). Alternatively: 2,3,4,5-Tetrahydrodipicolinate + NADP+ + H2O <=> (2S,4S)-4-Hydroxy-2,3,4,5-tetrahydrodipicolinate + NADPH + H+ (R04199, EC 1.17.1.8). Catalysed by 4-hydroxy-tetrahydrodipicolinate reductase: dapB.
5) 2,3,4,5-Tetrahydrodipicolinate => N-Succinyl-2-L-amino-6-oxoheptanedioate. Succinyl-CoA + 2,3,4,5-Tetrahydrodipicolinate + H2O <=> CoA + N-Succinyl-2-L-amino-6-oxoheptanedioate (R04365, EC 2.3.1.117). Catalysed by 2,3,4,5-tetrahydropyridine-2,6-dicarboxylate N-succinyltransferase: dapD (ACSJGL_13525).
6) N-Succinyl-2-L-amino-6-oxoheptanedioate <=> N-Succinyl-LL-2,6-diaminoheptanedioate. N-Succinyl-LL-2,6-diaminoheptanedioate + 2-Oxoglutarate <=> N-Succinyl-2-L-amino-6-oxoheptanedioate + L-Glutamate (R04475, EC 2.6.1.17). Catalysed by acetylornithine/N-succinyldiaminopimelate aminotransferase: argD (ACSJGL_20325).
7) N-Succinyl-LL-2,6-diaminoheptanedioate => LL-2,6-Diaminoheptanedioate. N-Succinyl-LL-2,6-diaminoheptanedioate + H2O <=> Succinate + LL-2,6-Diaminoheptanedioate (R02734, EC 3.5.1.18). Catalysed by succinyl-diaminopimelate desuccinylase: dapE (ACSJGL_12540).
8) LL-2,6-Diaminoheptanedioate <=> meso-2,6-Diaminoheptanedioate (R02735, EC 5.1.1.7). Catalysed by diaminopimelate epimerase: dapF (ACSJGL_19745).
9) meso-2,6-Diaminoheptanedioate => L-Lysine. Reaction R00451.

[Further reactions]
UDP-N-acetylmuramoyl-L-alanyl-gamma-D-glutamyl-meso-2,6-diaminopimelate => UDP-N-acetylmuramoyl-L-alanyl-D-glutamyl-6-carboxy-L-lysyl-D-alanyl-D-alanine. ATP + UDP-N-acetylmuramoyl-L-alanyl-gamma-D-glutamyl-meso-2,6-diaminopimelate + D-Alanyl-D-alanine <=> ADP + Orthophosphate + UDP-N-acetylmuramoyl-L-alanyl-D-glutamyl-6-carboxy-L-lysyl-D-alanyl-D-alanine (R04617, EC 6.3.2.10). Catalysed by UDP-N-acetylmuramoyl-tripeptide--D-alanyl-D-alanine ligase: murF (ACSJGL_00910).
L-Homoserine <=> L-Aspartate 4-semialdehyde. L-Homoserine + NAD+ <=> L-Aspartate 4-semialdehyde + NADH + H+ (R01773, EC 1.1.1.3). Catalysed by bifunctional aspartokinase / homoserine dehydrogenase 1: thrA.
L-Homoserine <=> L-Aspartate 4-semialdehyde. L-Homoserine + NADP+ <=> L-Aspartate 4-semialdehyde + NADPH + H+ (R01775, EC 1.1.1.3). Catalysed by bifunctional aspartokinase / homoserine dehydrogenase 1: thrA.

[Modules complete in this genome]
Lysine biosynthesis, succinyl-DAP pathway, aspartate => lysine (M00016)
